Glycerophospholipid metabolism in Microvirga flocculans ATCC BAA 817
Subsystem of EMBL GEMs Microvirga flocculans ATCC BAA 817, a genome-scale metabolic model of Microvirga flocculans ATCC BAA 817. It holds 122 reactions and 17 genes.
The model file names no subsystems; reactions are grouped by the subsystem or pathway that their identifiers have in BiGG, VMH, KEGG or MetaCyc, so a group may be only a fragment of its pathway.

reaction | equation | compartment | EC | gene rule | PMID
ACPPAT120: Acyl-(acyl carrier protein):phosphate acyltransferase (C12:0) | Dodecanoyl-ACP (n-C12:0ACP) + H+ + Phosphate => Acyl carrier protein + Dodecanoly-phosphate (n-C12:0) | cytosol | - | WP_027316586.1 or (WP_009764365.1 and WP_027316586.1) | -
APG3PAT120: Acyl-phosphate:glycerol-3-phosphate acyltransferase (C12:0) | Dodecanoly-phosphate (n-C12:0) + Glycerol 3-phosphate => 1-dodecanoyl-sn-glycerol 3-phosphate + H+ + Phosphate | cytosol | - | WP_027316163.1 | -
AGPAT120: 1-tetradecanoyl-sn-glycerol 3-phosphate O-acyltransferase (n-C12:0) | 1-dodecanoyl-sn-glycerol 3-phosphate + Dodecanoyl-ACP (n-C12:0ACP) => Acyl carrier protein + 1,2-didodecanoyl-sn-glycerol 3-phosphate | cytosol | 2.3.1.51 | WP_027316219.1 | -
DASYN120: CDP-diacylglycerol synthetase (n-C12:0) | CTP + H+ + 1,2-didodecanoyl-sn-glycerol 3-phosphate => CDP-1,2-didodecanoylglycerol + Diphosphate | cytosol | 2.7.7.41 | WP_084021011.1 | -
PGSA120: Phosphatidylglycerol synthase (n-C12:0) | CDP-1,2-didodecanoylglycerol + Glycerol 3-phosphate => CMP + H+ + Phosphatidylglycerophosphate (didodecanoyl, n-C12:0) | cytosol | 2.7.8.5 | WP_027314917.1 or WP_027317548.1 | -
PGPP120: Phosphatidylglycerol phosphate phosphatase (n-C14:0) | H2O + Phosphatidylglycerophosphate (didodecanoyl, n-C12:0) => Phosphatidylglycerol (didodecanoyl, n-C12:0) + Phosphate | cytosol | 3.1.3.27 | - | -
PSSA120: Phosphatidylserine syntase (n-C12:0) | CDP-1,2-didodecanoylglycerol + L-Serine => CMP + H+ + Phosphatidylserine (didodecanoyl, n-C12:0) | cytosol | 2.7.8.8 | - | -
PSD120: Phosphatidylserine decarboxylase (n-C12:0) | H+ + Phosphatidylserine (didodecanoyl, n-C12:0) => CO2 + Phosphatidylethanolamine (didodecanoyl, n-C12:0) | cytosol | 4.1.1.65 | WP_027317377.1 | -
APH120: Acylphosphatase (C12:0) | Dodecanoly-phosphate (n-C12:0) + H2O => Dodecanoate (n-C12:0) + 2 H+ + Phosphate | cytosol | - | WP_027317148.1 | -
ACPPAT140: Acyl-(acyl carrier protein):phosphate acyltransferase (C14:0) | H+ + Myristoyl-ACP (n-C14:0ACP) + Phosphate => Acyl carrier protein + Tetradecanoyl-phosphate (n-C14:0) | cytosol | - | WP_027316586.1 or (WP_009764365.1 and WP_027316586.1) | -
APG3PAT140: Acyl-phosphate:glycerol-3-phosphate acyltransferase (C14:0) | Glycerol 3-phosphate + Tetradecanoyl-phosphate (n-C14:0) => 1-tetradecanoyl-sn-glycerol 3-phosphate + H+ + Phosphate | cytosol | - | WP_027316163.1 | -
AGPAT140: 1-tetradecanoyl-sn-glycerol 3-phosphate O-acyltransferase (n-C14:0) | 1-tetradecanoyl-sn-glycerol 3-phosphate + Myristoyl-ACP (n-C14:0ACP) => Acyl carrier protein + 1,2-ditetradecanoyl-sn-glycerol 3-phosphate | cytosol | 2.3.1.51 | WP_027316219.1 | -
DASYN140: CDP-diacylglycerol synthetase (n-C14:0) | CTP + H+ + 1,2-ditetradecanoyl-sn-glycerol 3-phosphate => CDP-1,2-ditetradecanoylglycerol + Diphosphate | cytosol | 2.7.7.41 | WP_084021011.1 | -
PGSA140: Phosphatidylglycerol synthase (n-C14:0) | CDP-1,2-ditetradecanoylglycerol + Glycerol 3-phosphate => CMP + H+ + Phosphatidylglycerophosphate (ditetradecanoyl, n-C14:0) | cytosol | - | WP_027314917.1 or WP_027317548.1 | -
PGPP140: Phosphatidylglycerol phosphate phosphatase (n-C14:0) | H2O + Phosphatidylglycerophosphate (ditetradecanoyl, n-C14:0) => Phosphatidylglycerol (ditetradecanoyl, n-C14:0) + Phosphate | cytosol | - | - | -
PSSA140: Phosphatidylserine syntase (n-C14:0) | CDP-1,2-ditetradecanoylglycerol + L-Serine => CMP + H+ + Phosphatidylserine (ditetradecanoyl, n-C14:0) | cytosol | - | - | -
PSD140: Phosphatidylserine decarboxylase (n-C14:0) | H+ + Phosphatidylserine (ditetradecanoyl, n-C14:0) => CO2 + Phosphatidylethanolamine (ditetradecanoyl, n-C14:0) | cytosol | - | WP_027317377.1 | -
APH140: Acylphosphatase (C14:0) | H2O + Tetradecanoyl-phosphate (n-C14:0) => 2 H+ + Phosphate + Tetradecanoate (n-C14:0) | cytosol | - | WP_027317148.1 | -
ACPPAT141: Acyl-(acyl carrier protein):phosphate acyltransferase (C14:1) | H+ + Phosphate + Cis-tetradec-7-enoyl-[acyl-carrier protein] (n-C14:1) => Acyl carrier protein + Tetradecanoyl-phosphate (n-C14:1) | cytosol | - | WP_027316586.1 or (WP_009764365.1 and WP_027316586.1) | -
APG3PAT141: Acyl-phosphate:glycerol-3-phosphate acyltransferase (C14:1) | Glycerol 3-phosphate + Tetradecanoyl-phosphate (n-C14:1) => 1-tetradec-7-enoyl-sn-glycerol 3-phosphate + H+ + Phosphate | cytosol | - | WP_027316163.1 | -
AGPAT141: 1-tetradec-7-enoyl-sn-glycerol 3-phosphate O-acyltransferase (n-C14:1) | 1-tetradec-7-enoyl-sn-glycerol 3-phosphate + Cis-tetradec-7-enoyl-[acyl-carrier protein] (n-C14:1) => Acyl carrier protein + 1,2-ditetradec-7-enoyl-sn-glycerol 3-phosphate | cytosol | 2.3.1.51 | WP_027316219.1 | -
DASYN141: CDP-diacylglycerol synthetase (n-C14:1) | CTP + H+ + 1,2-ditetradec-7-enoyl-sn-glycerol 3-phosphate => CDP-1,2-ditetradec-7-enoylglycerol + Diphosphate | cytosol | 2.7.7.41 | WP_084021011.1 | -
PGSA141: Phosphatidylglycerol synthase (n-C14:1) | CDP-1,2-ditetradec-7-enoylglycerol + Glycerol 3-phosphate => CMP + H+ + Phosphatidylglycerophosphate (ditetradec-7-enoyl, n-C14:1) | cytosol | - | WP_027314917.1 or WP_027317548.1 | -
PGPP141: Phosphatidylglycerol phosphate phosphatase (n-C14:1) | H2O + Phosphatidylglycerophosphate (ditetradec-7-enoyl, n-C14:1) => Phosphatidylglycerol (ditetradec-7-enoyl, n-C14:1) + Phosphate | cytosol | - | - | -
PSSA141: Phosphatidylserine syntase (n-C14:1) | CDP-1,2-ditetradec-7-enoylglycerol + L-Serine => CMP + H+ + Phosphatidylserine (ditetradec-7-enoyl, n-C14:1) | cytosol | - | - | -
PSD141: Phosphatidylserine decarboxylase (n-C14:1) | H+ + Phosphatidylserine (ditetradec-7-enoyl, n-C14:1) => CO2 + Phosphatidylethanolamine (ditetradec-7-enoyl, n-C14:1) | cytosol | - | WP_027317377.1 | -
APH141: Acylphosphatase (C14:1) | H2O + Tetradecanoyl-phosphate (n-C14:1) => 2 H+ + Phosphate + Tetradecenoate (n-C14:1) | cytosol | - | WP_027317148.1 | -
ACPPAT160: Acyl-(acyl carrier protein):phosphate acyltransferase (C16:0) | H+ + Palmitoyl-ACP (n-C16:0ACP) + Phosphate => Acyl carrier protein + Hexadecanoyl-phosphate (n-C16:0) | cytosol | - | WP_027316586.1 or (WP_009764365.1 and WP_027316586.1) | -
APG3PAT160: Acyl-phosphate:glycerol-3-phosphate acyltransferase (C16:0) | Glycerol 3-phosphate + Hexadecanoyl-phosphate (n-C16:0) => 1-hexadecanoyl-sn-glycerol 3-phosphate + H+ + Phosphate | cytosol | - | WP_027316163.1 | -
AGPAT160: 1-hexadecanoyl-sn-glycerol 3-phosphate O-acyltransferase (n-C16:0) | 1-hexadecanoyl-sn-glycerol 3-phosphate + Palmitoyl-ACP (n-C16:0ACP) => Acyl carrier protein + 1,2-dihexadecanoyl-sn-glycerol 3-phosphate | cytosol | 2.3.1.51 | WP_027316219.1 | -
DASYN160: CDP-diacylglycerol synthetase (n-C16:0) | CTP + H+ + 1,2-dihexadecanoyl-sn-glycerol 3-phosphate => CDP-1,2-dihexadecanoylglycerol + Diphosphate | cytosol | 2.7.7.41 | WP_084021011.1 | -
PGSA160: Phosphatidylglycerol synthase (n-C16:0) | CDP-1,2-dihexadecanoylglycerol + Glycerol 3-phosphate => CMP + H+ + Phosphatidylglycerophosphate (dihexadecanoyl, n-C16:0) | cytosol | 2.7.8.5 | WP_027314917.1 or WP_027317548.1 | -
PGPP160: Phosphatidylglycerol phosphate phosphatase (n-C16:0) | H2O + Phosphatidylglycerophosphate (dihexadecanoyl, n-C16:0) => Phosphatidylglycerol (dihexadecanoyl, n-C16:0) + Phosphate | cytosol | 3.1.3.27 | - | -
PSSA160: Phosphatidylserine syntase (n-C16:0) | CDP-1,2-dihexadecanoylglycerol + L-Serine => CMP + H+ + Phosphatidylserine (dihexadecanoyl, n-C16:0) | cytosol | 2.7.8.8 | WP_027317378.1 | -
PSD160: Phosphatidylserine decarboxylase (n-C16:0) | H+ + Phosphatidylserine (dihexadecanoyl, n-C16:0) => CO2 + Phosphatidylethanolamine (dihexadecanoyl, n-C16:0) | cytosol | 4.1.1.65 | WP_027317377.1 | -
APH160: Acylphosphatase (C16:0) | H2O + Hexadecanoyl-phosphate (n-C16:0) => 2 H+ + Hexadecanoate (n-C16:0) + Phosphate | cytosol | - | WP_027317148.1 | -
2AGPEAT160: 2-acyl-glycerophospho-ethanolamine acyltransferase (n-C16:0) | 2-Acyl-sn-glycero-3-phosphoethanolamine (n-C16:0) + ATP + Hexadecanoate (n-C16:0) => AMP + Phosphatidylethanolamine (dihexadecanoyl, n-C16:0) + Diphosphate | cytosol | 2.3.1.40 | WP_027315493.1 | -
ACPPAT161: Acyl-(acyl carrier protein):phosphate acyltransferase (C16:1) | H+ + Cis-hexadec-9-enoyl-[acyl-carrier protein] (n-C16:1) + Phosphate => Acyl carrier protein + Hexadecanoyl-phosphate (n-C16:1) | cytosol | - | WP_027316586.1 or (WP_009764365.1 and WP_027316586.1) | -
APG3PAT161: Acyl-phosphate:glycerol-3-phosphate acyltransferase (C16:1) | Glycerol 3-phosphate + Hexadecanoyl-phosphate (n-C16:1) => 1-hexadec-9-enoyl-sn-glycerol 3-phosphate + H+ + Phosphate | cytosol | - | WP_027316163.1 | -
AGPAT161: 1-hexadec-7-enoyl-sn-glycerol 3-phosphate O-acyltransferase (n-C16:1) | 1-hexadec-9-enoyl-sn-glycerol 3-phosphate + Cis-hexadec-9-enoyl-[acyl-carrier protein] (n-C16:1) => Acyl carrier protein + 1,2-dihexadec-9-enoyl-sn-glycerol 3-phosphate | cytosol | 2.3.1.51 | WP_027316219.1 | -
DASYN161: CDP-diacylglycerol synthetase (n-C16:1) | CTP + H+ + 1,2-dihexadec-9-enoyl-sn-glycerol 3-phosphate => CDP-1,2-dihexadec-9-enoylglycerol + Diphosphate | cytosol | 2.7.7.41 | WP_084021011.1 | -
PGSA161: Phosphatidylglycerol synthase (n-C16:1) | CDP-1,2-dihexadec-9-enoylglycerol + Glycerol 3-phosphate => CMP + H+ + Phosphatidylglycerophosphate (dihexadec-9-enoyl, n-C16:1) | cytosol | 2.7.8.5 | WP_027314917.1 or WP_027317548.1 | -
PGPP161: Phosphatidylglycerol phosphate phosphatase (n-C16:1) | H2O + Phosphatidylglycerophosphate (dihexadec-9-enoyl, n-C16:1) => Phosphatidylglycerol (dihexadec-9-enoyl, n-C16:1) + Phosphate | cytosol | 3.1.3.27 | - | -
PSSA161: Phosphatidylserine syntase (n-C16:1) | CDP-1,2-dihexadec-9-enoylglycerol + L-Serine => CMP + H+ + Phosphatidylserine (dihexadec-9-enoyl, n-C16:1) | cytosol | 2.7.8.8 | - | -
PSD161: Phosphatidylserine decarboxylase (n-C16:1) | H+ + Phosphatidylserine (dihexadec-9-enoyl, n-C16:1) => CO2 + Phosphatidylethanolamine (dihexadec-9enoyl, n-C16:1) | cytosol | 4.1.1.65 | WP_027317377.1 | -
APH161: Acylphosphatase (C16:1) | H2O + Hexadecanoyl-phosphate (n-C16:1) => 2 H+ + Hexadecenoate (n-C16:1) + Phosphate | cytosol | - | WP_027317148.1 | -
ACPPAT180: Acyl-(acyl carrier protein):phosphate acyltransferase (C18:0) | H+ + Octadecanoyl-ACP (n-C18:0ACP) + Phosphate => Acyl carrier protein + Octadecanoyl-phosphate (n-C18:0) | cytosol | - | WP_027316586.1 or (WP_009764365.1 and WP_027316586.1) | -
APG3PAT180: Acyl-phosphate:glycerol-3-phosphate acyltransferase (C18:0) | Glycerol 3-phosphate + Octadecanoyl-phosphate (n-C18:0) => 1-octadecanoyl-sn-glycerol 3-phosphate + H+ + Phosphate | cytosol | - | WP_027316163.1 | -
AGPAT180: 1-octadecanoyl-sn-glycerol 3-phosphate O-acyltransferase (n-C18:0) | 1-octadecanoyl-sn-glycerol 3-phosphate + Octadecanoyl-ACP (n-C18:0ACP) => Acyl carrier protein + 1,2-dioctadecanoyl-sn-glycerol 3-phosphate | cytosol | 2.3.1.51 | WP_027316219.1 | -
DASYN180: CDP-diacylglycerol synthetase (n-C18:0) | CTP + H+ + 1,2-dioctadecanoyl-sn-glycerol 3-phosphate => CDP-1,2-dioctadecanoylglycerol + Diphosphate | cytosol | 2.7.7.41 | WP_084021011.1 | -
PGSA180: Phosphatidylglycerol synthase (n-C18:0) | CDP-1,2-dioctadecanoylglycerol + Glycerol 3-phosphate => CMP + H+ + Phosphatidylglycerophosphate (dioctadecanoyl, n-C18:0) | cytosol | 2.7.8.5 | WP_027314917.1 or WP_027317548.1 | -
PGPP180: Phosphatidylglycerol phosphate phosphatase (n-C18:0) | H2O + Phosphatidylglycerophosphate (dioctadecanoyl, n-C18:0) => Phosphatidylglycerol (dioctadecanoyl, n-C18:0) + Phosphate | cytosol | 3.1.3.27 | - | -
PSSA180: Phosphatidylserine syntase (n-C18:0) | CDP-1,2-dioctadecanoylglycerol + L-Serine => CMP + H+ + Phosphatidylserine (dioctadecanoyl, n-C18:0) | cytosol | 2.7.8.8 | WP_027317378.1 | -
PSD180: Phosphatidylserine decarboxylase (n-C18:0) | H+ + Phosphatidylserine (dioctadecanoyl, n-C18:0) => CO2 + Phosphatidylethanolamine (dioctadecanoyl, n-C18:0) | cytosol | 4.1.1.65 | WP_027317377.1 | -
APH180: Acylphosphatase (C18:0) | H2O + Octadecanoyl-phosphate (n-C18:0) => 2 H+ + Octadecanoate (n-C18:0) + Phosphate | cytosol | - | WP_027317148.1 | -
2AGPEAT180: 2-acyl-glycerophospho-ethanolamine acyltransferase (n-C18:0) | 2-Acyl-sn-glycero-3-phosphoethanolamine (n-C18:0) + ATP + Octadecanoate (n-C18:0) => AMP + Phosphatidylethanolamine (dioctadecanoyl, n-C18:0) + Diphosphate | cytosol | 2.3.1.40 | WP_027315493.1 | -
ACPPAT181: Acyl-(acyl carrier protein):phosphate acyltransferase (C18:1) | H+ + Cis-octadec-11-enoyl-[acyl-carrier protein] (n-C18:1) + Phosphate => Acyl carrier protein + Octadecanoyl-phosphate (n-C18:1) | cytosol | - | WP_027316586.1 or (WP_009764365.1 and WP_027316586.1) | -
APG3PAT181: Acyl-phosphate:glycerol-3-phosphate acyltransferase (C18:1) | Glycerol 3-phosphate + Octadecanoyl-phosphate (n-C18:1) => 1-octadec-11-enoyl-sn-glycerol 3-phosphate + H+ + Phosphate | cytosol | - | WP_027316163.1 | -
AGPAT181: 1-octadec-7-enoyl-sn-glycerol 3-phosphate O-acyltransferase (n-C18:1) | 1-octadec-11-enoyl-sn-glycerol 3-phosphate + Cis-octadec-11-enoyl-[acyl-carrier protein] (n-C18:1) => Acyl carrier protein + 1,2-dioctadec-11-enoyl-sn-glycerol 3-phosphate | cytosol | 2.3.1.51 | WP_027316219.1 | -
DASYN181: CDP-diacylglycerol synthetase (n-C18:1) | CTP + H+ + 1,2-dioctadec-11-enoyl-sn-glycerol 3-phosphate => CDP-1,2-dioctadec-11-enoylglycerol + Diphosphate | cytosol | 2.7.7.41 | WP_084021011.1 | -
PGSA181: Phosphatidylglycerol synthase (n-C18:1) | CDP-1,2-dioctadec-11-enoylglycerol + Glycerol 3-phosphate => CMP + H+ + Phosphatidylglycerophosphate (dioctadec-11-enoyl, n-C18:1) | cytosol | 2.7.8.5 | WP_027314917.1 or WP_027317548.1 | -
PGPP181: Phosphatidylglycerol phosphate phosphatase (n-C18:1) | H2O + Phosphatidylglycerophosphate (dioctadec-11-enoyl, n-C18:1) => Phosphatidylglycerol (dioctadec-11-enoyl, n-C18:1) + Phosphate | cytosol | 3.1.3.27 | - | -
PSSA181: Phosphatidylserine syntase (n-C18:1) | CDP-1,2-dioctadec-11-enoylglycerol + L-Serine => CMP + H+ + Phosphatidylserine (dioctadec-11-enoyl, n-C18:1) | cytosol | 2.7.8.8 | - | -
PSD181: Phosphatidylserine decarboxylase (n-C18:1) | H+ + Phosphatidylserine (dioctadec-11-enoyl, n-C18:1) => CO2 + Phosphatidylethanolamine (dioctadec-11-enoyl, n-C18:1) | cytosol | 4.1.1.65 | WP_027317377.1 | -
APH181: Acylphosphatase (C18:1) | H2O + Octadecanoyl-phosphate (n-C18:1) => 2 H+ + Octadecenoate (n-C18:1) + Phosphate | cytosol | - | WP_027317148.1 | -
GPDDA1: Glycerophosphodiester phosphodiesterase (Glycerophosphocholine) | Sn-Glycero-3-phosphocholine + H2O => Choline + Glycerol 3-phosphate + H+ | cytosol | 3.1.4.46 | WP_027317240.1 | -
G3PD1: Glycerol-3-phosphate dehydrogenase (NAD) | Glycerol 3-phosphate + NAD+ <=> Dihydroxyacetone phosphate + H+ + NADH | cytosol | 1.1.1.94 | WP_027314554.1 or WP_027316787.1 | -
GPDDA3: Glycerophosphodiester phosphodiesterase (Glycerophosphoserine) | Glycerophosphoserine + H2O => Glycerol 3-phosphate + H+ + L-Serine | cytosol | 3.1.4.46 | WP_027317240.1 | -
GPDDA4: Glycerophosphodiester phosphodiesterase (Glycerophosphoglycerol) | Glycerophosphoglycerol + H2O => Glycerol + Glycerol 3-phosphate + H+ | cytosol | 3.1.4.46 | WP_027317240.1 | -
GPDDA5: Glycerophosphodiester phosphodiesterase (Glycerophosphoinositol) | Sn-Glycero-3-phospho-1-inositol + H2O => Glycerol 3-phosphate + H+ + Myo-Inositol | cytosol | 3.1.4.44 | WP_027317240.1 | -
LPLIPAL2E160: Lysophospholipase L2 (2-acylglycerophosphoethanolamine, n-C16:0) | 2-Acyl-sn-glycero-3-phosphoethanolamine (n-C16:0) + H2O => Sn-Glycero-3-phosphoethanolamine + H+ + Hexadecanoate (n-C16:0) | cytosol | 3.1.1.5 | WP_084020977.1 | -
GPDDA2: Glycerophosphodiester phosphodiesterase (Glycerophosphoethanolamine) | Sn-Glycero-3-phosphoethanolamine + H2O => Ethanolamine + Glycerol 3-phosphate + H+ | cytosol | 3.1.4.46 | WP_027317240.1 | -
LPLIPAL2E180: Lysophospholipase L2 (2-acylglycerophosphoethanolamine, n-C18:0) | 2-Acyl-sn-glycero-3-phosphoethanolamine (n-C18:0) + H2O => Sn-Glycero-3-phosphoethanolamine + H+ + Octadecanoate (n-C18:0) | cytosol | 3.1.1.5 | WP_084020977.1 | -
PGPP120pp: Phosphatidylglycerol phosphate phosphatase (periplasm, n-C14:0) | H2O + Phosphatidylglycerophosphate (didodecanoyl, n-C12:0) => Phosphatidylglycerol (didodecanoyl, n-C12:0) + Phosphate | periplasm | 3.1.3.27 | - | -
CLPNS120pp: Cardiolipin synthase (periplasmic, n-C12:0) | 2 Phosphatidylglycerol (didodecanoyl, n-C12:0) <=> Cardiolipin (tetradodecanoyl, n-C12:0) + Glycerol | periplasm | - | WP_027316490.1 | -
CLPNH120pp: Cardiolipin hydrolase (periplasm, n-C12:0) | Cardiolipin (tetradodecanoyl, n-C12:0) + H2O => H+ + 1,2-didodecanoyl-sn-glycerol 3-phosphate + Phosphatidylglycerol (didodecanoyl, n-C12:0) | periplasm | - | - | -
PLIPA2A120pp: Phospholipase A2 (phosphatidate, n-C12:0) (periplasm) | H2O + 1,2-didodecanoyl-sn-glycerol 3-phosphate => 1-dodecanoyl-sn-glycerol 3-phosphate + Dodecanoate (n-C12:0) + H+ | periplasm | 3.1.1.4 | - | -
LPLIPAL1A120pp: Lysophospholipase L1 (2-acylglycerophosphotidate, n-C12:0) (periplasm) | 1-dodecanoyl-sn-glycerol 3-phosphate + H2O => Dodecanoate (n-C12:0) + Glycerol 3-phosphate + H+ | periplasm | 3.1.1.5 | WP_027316765.1 | -
CLPNS140pp: Cardiolipin synthase (periplasmic, n-C14:0) | 2 Phosphatidylglycerol (ditetradecanoyl, n-C14:0) <=> Cardiolipin (tetratetradecanoyl, n-C14:0) + Glycerol | periplasm | - | WP_027316490.1 | -
CLPNH140pp: Cardiolipin hydrolase (periplasm, n-C14:0) | Cardiolipin (tetratetradecanoyl, n-C14:0) + H2O => H+ + 1,2-ditetradecanoyl-sn-glycerol 3-phosphate + Phosphatidylglycerol (ditetradecanoyl, n-C14:0) | periplasm | - | - | -
PLIPA2A140pp: Phospholipase A2 (phosphatidate, n-C14:0) (periplasm) | H2O + 1,2-ditetradecanoyl-sn-glycerol 3-phosphate => 1-tetradecanoyl-sn-glycerol 3-phosphate + H+ + Tetradecanoate (n-C14:0) | periplasm | 3.1.1.4 | - | -
LPLIPAL1A140pp: Lysophospholipase L1 (2-acylglycerophosphotidate, n-C14:0) (periplasm) | 1-tetradecanoyl-sn-glycerol 3-phosphate + H2O => Glycerol 3-phosphate + H+ + Tetradecanoate (n-C14:0) | periplasm | 3.1.1.5 | WP_027316765.1 | -
CLPNS160pp: Cardiolipin synthase (periplasmic, n-C16:0) | 2 Phosphatidylglycerol (dihexadecanoyl, n-C16:0) <=> Cardiolipin (tetrahexadecanoyl, n-C16:0) + Glycerol | periplasm | - | WP_027316490.1 | -
CLPNH160pp: Cardiolipin hydrolase (periplasm, n-C16:0) | Cardiolipin (tetrahexadecanoyl, n-C16:0) + H2O => H+ + 1,2-dihexadecanoyl-sn-glycerol 3-phosphate + Phosphatidylglycerol (dihexadecanoyl, n-C16:0) | periplasm | - | - | -
PLIPA2A160pp: Phospholipase A2 (phosphatidate, n-C16:0) (periplasm) | H2O + 1,2-dihexadecanoyl-sn-glycerol 3-phosphate => 1-hexadecanoyl-sn-glycerol 3-phosphate + H+ + Hexadecanoate (n-C16:0) | periplasm | 3.1.1.4 | - | -
LPLIPAL1A160pp: Lysophospholipase L1 (2-acylglycerophosphotidate, n-C16:0) (periplasm) | 1-hexadecanoyl-sn-glycerol 3-phosphate + H2O => Glycerol 3-phosphate + H+ + Hexadecanoate (n-C16:0) | periplasm | 3.1.1.5 | WP_027316765.1 | -
CLPNS161pp: Cardiolipin synthase (periplasmic, n-C16:1) | 2 Phosphatidylglycerol (dihexadec-9-enoyl, n-C16:1) <=> Cardiolipin (tetrahexadec-9-enoyl, n-C16:1) + Glycerol | periplasm | - | WP_027316490.1 | -
CLPNH161pp: Cardiolipin hydrolase (periplasm, n-C16:1) | Cardiolipin (tetrahexadec-9-enoyl, n-C16:1) + H2O => H+ + 1,2-dihexadec-9-enoyl-sn-glycerol 3-phosphate + Phosphatidylglycerol (dihexadec-9-enoyl, n-C16:1) | periplasm | - | - | -
PLIPA2A161pp: Phospholipase A2 (phosphatidate, n-C16:1) (periplasm) | H2O + 1,2-dihexadec-9-enoyl-sn-glycerol 3-phosphate => 1-hexadec-9-enoyl-sn-glycerol 3-phosphate + H+ + Hexadecenoate (n-C16:1) | periplasm | - | - | -
LPLIPAL1A161pp: Lysophospholipase L1 (2-acylglycerophosphotidate, n-C16:1) (periplasm) | 1-hexadec-9-enoyl-sn-glycerol 3-phosphate + H2O => Glycerol 3-phosphate + H+ + Hexadecenoate (n-C16:1) | periplasm | - | WP_027316765.1 | -
CLPNS180pp: Cardiolipin synthase (periplasmic, n-C18:0) | 2 Phosphatidylglycerol (dioctadecanoyl, n-C18:0) <=> Cardiolipin (tetraoctadecanoyl, n-C18:0) + Glycerol | periplasm | - | WP_027316490.1 | -
CLPNH180pp: Cardiolipin hydrolase (periplasm, n-C18:0) | Cardiolipin (tetraoctadecanoyl, n-C18:0) + H2O => H+ + 1,2-dioctadecanoyl-sn-glycerol 3-phosphate + Phosphatidylglycerol (dioctadecanoyl, n-C18:0) | periplasm | - | - | -
PLIPA2A180pp: Phospholipase A2 (phosphatidate, n-C18:0) (periplasm) | H2O + 1,2-dioctadecanoyl-sn-glycerol 3-phosphate => 1-octadecanoyl-sn-glycerol 3-phosphate + H+ + Octadecanoate (n-C18:0) | periplasm | 3.1.1.4 | - | -
LPLIPAL1A180pp: Lysophospholipase L1 (2-acylglycerophosphotidate, n-C18:0) (periplasm) | 1-octadecanoyl-sn-glycerol 3-phosphate + H2O => Glycerol 3-phosphate + H+ + Octadecanoate (n-C18:0) | periplasm | 3.1.1.5 | WP_027316765.1 | -
CLPNS181pp: Cardiolipin synthase (periplasmic, n-C18:1) | 2 Phosphatidylglycerol (dioctadec-11-enoyl, n-C18:1) <=> Cardiolipin (tetraoctadec-11-enoyl, n-C18:1) + Glycerol | periplasm | - | WP_027316490.1 | -
CLPNH181pp: Cardiolipin hydrolase (periplasm, n-C18:1) | Cardiolipin (tetraoctadec-11-enoyl, n-C18:1) + H2O => H+ + 1,2-dioctadec-11-enoyl-sn-glycerol 3-phosphate + Phosphatidylglycerol (dioctadec-11-enoyl, n-C18:1) | periplasm | - | - | -
PLIPA2A181pp: Phospholipase A2 (phosphatidate, n-C18:1) (periplasm) | H2O + 1,2-dioctadec-11-enoyl-sn-glycerol 3-phosphate => 1-octadec-11-enoyl-sn-glycerol 3-phosphate + H+ + Octadecenoate (n-C18:1) | periplasm | - | - | -
LPLIPAL1A181pp: Lysophospholipase L1 (2-acylglycerophosphotidate, n-C18:1) (periplasm) | 1-octadec-11-enoyl-sn-glycerol 3-phosphate + H2O => Glycerol 3-phosphate + H+ + Octadecenoate (n-C18:1) | periplasm | - | WP_027316765.1 | -
PGPP140pp: Phosphatidylglycerol phosphate phosphatase (periplasm, n-C14:0) | H2O + Phosphatidylglycerophosphate (ditetradecanoyl, n-C14:0) => Phosphatidylglycerol (ditetradecanoyl, n-C14:0) + Phosphate | periplasm | - | - | -
PGPP141pp: Phosphatidylglycerol phosphate phosphatase (periplasm, n-C14:1) | H2O + Phosphatidylglycerophosphate (ditetradec-7-enoyl, n-C14:1) => Phosphatidylglycerol (ditetradec-7-enoyl, n-C14:1) + Phosphate | periplasm | - | - | -
PLIPA2G141pp: Phospholipase A2 (phosphatidylglycerol, n-C14:1) (periplasm) | H2O + Phosphatidylglycerol (ditetradec-7-enoyl, n-C14:1) => 1-Acyl-sn-glycero-3-phosphoglycerol (n-C14:1) + H+ + Tetradecenoate (n-C14:1) | periplasm | - | - | -
LPLIPAL1G141pp: Lysophospholipase L1 (2-acylglycerophosphoglycerol, n-C14:1) (periplasm) | 1-Acyl-sn-glycero-3-phosphoglycerol (n-C14:1) + H2O => Glycerophosphoglycerol + H+ + Tetradecenoate (n-C14:1) | periplasm | - | WP_027316765.1 | -
PGPP160pp: Phosphatidylglycerol phosphate phosphatase (periplasm, n-C16:0) | H2O + Phosphatidylglycerophosphate (dihexadecanoyl, n-C16:0) => Phosphatidylglycerol (dihexadecanoyl, n-C16:0) + Phosphate | periplasm | 3.1.3.27 | - | -
PGPP161pp: Phosphatidylglycerol phosphate phosphatase (periplasm, n-C16:1) | H2O + Phosphatidylglycerophosphate (dihexadec-9-enoyl, n-C16:1) => Phosphatidylglycerol (dihexadec-9-enoyl, n-C16:1) + Phosphate | periplasm | 3.1.3.27 | - | -
PGPP180pp: Phosphatidylglycerol phosphate phosphatase (periplasm, n-C18:0) | H2O + Phosphatidylglycerophosphate (dioctadecanoyl, n-C18:0) => Phosphatidylglycerol (dioctadecanoyl, n-C18:0) + Phosphate | periplasm | 3.1.3.27 | - | -
PGPP181pp: Phosphatidylglycerol phosphate phosphatase (periplasm, n-C18:1) | H2O + Phosphatidylglycerophosphate (dioctadec-11-enoyl, n-C18:1) => Phosphatidylglycerol (dioctadec-11-enoyl, n-C18:1) + Phosphate | periplasm | 3.1.3.27 | - | -
PLIPA2A141pp: Phospholipase A2 (phosphatidate, n-C14:1) (periplasm) | H2O + 1,2-ditetradec-7-enoyl-sn-glycerol 3-phosphate => 1-tetradec-7-enoyl-sn-glycerol 3-phosphate + H+ + Tetradecenoate (n-C14:1) | periplasm | 3.1.1.4 | - | -
LPLIPAL1A141pp: Lysophospholipase L1 (2-acylglycerophosphotidate, n-C14:1) (periplasm) | 1-tetradec-7-enoyl-sn-glycerol 3-phosphate + H2O => Glycerol 3-phosphate + H+ + Tetradecenoate (n-C14:1) | periplasm | 3.1.1.5 | WP_027316765.1 | -
PLIPA2E120pp: Phospholipase A2 (phosphatidylethanolamine, n-C12:0) (periplasm) | H2O + Phosphatidylethanolamine (didodecanoyl, n-C12:0) => 1-Acyl-sn-glycero-3-phosphoethanolamine (n-C12:0) + Dodecanoate (n-C12:0) + H+ | periplasm | - | - | -
LPLIPAL1E120pp: Lysophospholipase L1 (2-acylglycerophosphoethanolamine, n-C12:0) (periplasm) | 1-Acyl-sn-glycero-3-phosphoethanolamine (n-C12:0) + H2O => Dodecanoate (n-C12:0) + Sn-Glycero-3-phosphoethanolamine + H+ | periplasm | - | WP_027316765.1 | -
PLIPA2E140pp: Phospholipase A2 (phosphatidylethanolamine, n-C14:0) (periplasm) | H2O + Phosphatidylethanolamine (ditetradecanoyl, n-C14:0) => 1-Acyl-sn-glycero-3-phosphoethanolamine (n-C14:0) + H+ + Tetradecanoate (n-C14:0) | periplasm | - | - | -
LPLIPAL1E140pp: Lysophospholipase L1 (2-acylglycerophosphoethanolamine, n-C14:0) (periplasm) | 1-Acyl-sn-glycero-3-phosphoethanolamine (n-C14:0) + H2O => Sn-Glycero-3-phosphoethanolamine + H+ + Tetradecanoate (n-C14:0) | periplasm | - | WP_027316765.1 | -
PLIPA2E141pp: Phospholipase A2 (phosphatidylethanolamine, n-C14:1) (periplasm) | H2O + Phosphatidylethanolamine (ditetradec-7-enoyl, n-C14:1) => 1-Acyl-sn-glycero-3-phosphoethanolamine (n-C14:1) + H+ + Tetradecenoate (n-C14:1) | periplasm | - | - | -
LPLIPAL1E141pp: Lysophospholipase L1 (2-acylglycerophosphoethanolamine, n-C14:1) (periplasm) | 1-Acyl-sn-glycero-3-phosphoethanolamine (n-C14:1) + H2O => Sn-Glycero-3-phosphoethanolamine + H+ + Tetradecenoate (n-C14:1) | periplasm | - | WP_027316765.1 | -
PLIPA2E160pp: Phospholipase A2 (phosphatidylethanolamine, n-C16:0) (periplasm) | H2O + Phosphatidylethanolamine (dihexadecanoyl, n-C16:0) => 1-Acyl-sn-glycero-3-phosphoethanolamine (n-C16:0) + H+ + Hexadecanoate (n-C16:0) | periplasm | - | - | -
LPLIPAL1E160pp: Lysophospholipase L1 (2-acylglycerophosphoethanolamine, n-C16:0) (periplasm) | 1-Acyl-sn-glycero-3-phosphoethanolamine (n-C16:0) + H2O => Sn-Glycero-3-phosphoethanolamine + H+ + Hexadecanoate (n-C16:0) | periplasm | - | WP_027316765.1 | -
PLIPA2E161pp: Phospholipase A2 (phosphatidylethanolamine, n-C16:1) (periplasm) | H2O + Phosphatidylethanolamine (dihexadec-9enoyl, n-C16:1) => 1-Acyl-sn-glycero-3-phosphoethanolamine (n-C16:1) + H+ + Hexadecenoate (n-C16:1) | periplasm | - | - | -
LPLIPAL1E161pp: Lysophospholipase L1 (2-acylglycerophosphoethanolamine, n-C16:1) (periplasm) | 1-Acyl-sn-glycero-3-phosphoethanolamine (n-C16:1) + H2O => Sn-Glycero-3-phosphoethanolamine + H+ + Hexadecenoate (n-C16:1) | periplasm | - | WP_027316765.1 | -
PLIPA2E180pp: Phospholipase A2 (phosphatidylethanolamine, n-C18:0) (periplasm) | H2O + Phosphatidylethanolamine (dioctadecanoyl, n-C18:0) => 1-Acyl-sn-glycero-3-phosphoethanolamine (n-C18:0) + H+ + Octadecanoate (n-C18:0) | periplasm | - | - | -
LPLIPAL1E180pp: Lysophospholipase L1 (2-acylglycerophosphoethanolamine, n-C18:0) (periplasm) | 1-Acyl-sn-glycero-3-phosphoethanolamine (n-C18:0) + H2O => Sn-Glycero-3-phosphoethanolamine + H+ + Octadecanoate (n-C18:0) | periplasm | - | WP_027316765.1 | -
PLIPA2E181pp: Phospholipase A2 (phosphatidylethanolamine, n-C18:1) (periplasm) | H2O + Phosphatidylethanolamine (dioctadec-11-enoyl, n-C18:1) => 1-Acyl-sn-glycero-3-phosphoethanolamine (n-C18:1) + H+ + Octadecenoate (n-C18:1) | periplasm | - | - | -
LPLIPAL1E181pp: Lysophospholipase L1 (2-acylglycerophosphoethanolamine, n-C18:1) (periplasm) | 1-Acyl-sn-glycero-3-phosphoethanolamine (n-C18:1) + H2O => Sn-Glycero-3-phosphoethanolamine + H+ + Octadecenoate (n-C18:1) | periplasm | - | WP_027316765.1 | -

Genes: WP_027315493.1, WP_027316586.1, WP_009764365.1, WP_027316219.1, WP_027316163.1, WP_027317148.1, WP_027316490.1, WP_084021011.1, WP_027314554.1, WP_027316787.1, WP_027317240.1, WP_027316765.1, WP_084020977.1, WP_027314917.1, WP_027317548.1, WP_027317377.1, WP_027317378.1